Organism: Dialister succinatiphilus YIT 11850. Proteins placed by automatic annotation (unreviewed entries).

Member: phosphatidylglycerol--prolipoprotein diacylglyceryl transferase (EC 2.5.1.145). Genes: lgt (HMPREF9453_00687, H1CZ99)
  L-cysteinyl-[prolipoprotein] + a 1,2-diacyl-sn-glycero-3-phospho-(1'-sn-glycerol) = an S-1,2-diacyl-sn-glyceryl-L-cysteinyl-[prolipoprotein] + sn-glycerol 1-phosphate + H(+) [RHEA:56712]

Pathway: lipoprotein biosynthesis (diacylglyceryl transfer) (protein modification) in Dialister succinatiphilus YIT 11850.
